Sulfate assimilation in Ceratobasidium theobromae

Class: Sulfur metabolism. Proteins placed by automatic annotation (unreviewed entries).

Member: adenylyl-sulfate kinase (EC 2.7.1.25); sulfate adenylyltransferase (EC 2.7.7.4). Genes: MET3 (CTheo_548, A0A5N5QWP2)
  adenosine 5'-phosphosulfate + ATP = 3'-phosphoadenylyl sulfate + ADP + H(+) [RHEA:24152]
  sulfate + ATP + H(+) = adenosine 5'-phosphosulfate + diphosphate [RHEA:18133]
